C1D
Organism: Homo sapiens
Evidence: text mining, prediction, high-throughput screens or automatic expansion of pathway diagrams; not curated as such by hand
Identifier: Q13901
Protein name: Nuclear nucleic acid-binding protein C1D

Text-mined or predicted regulation:
Transcription factors without a cited paper, each regulates transcription of C1D: CEBPA, CTCF, E2F1, EGR1, EPAS1, ESR1, ETS1, FOS, FOXA1, GATA2, GATA3, HNF4A, MITF, PRDM14, RUNX1, SOX2, STAT1, TAL1, TFAP2C [PAZAR, DoRothEA confidence D]